EMBL GEMs Porphyrobacter donghaensis DSM 16220: Exchange and demand reactions
Organism: Porphyrobacter donghaensis DSM 16220
155 reactions.

Boundary reactions, extracellular space, both ways: D-Glucose; H2O; 2-Dehydro-D-gluconate; H+; 2-Phosphoglycolate; L-Leucine; 3-Methylbutanoic acid; 4-Hydroxybenzaldehyde; 4-Hydroxybenzoate; 4-Hydroxy-L-threonine; Chloride; L-alanine-D-glutamate-meso-2,6-diaminoheptanedioate-D-alanine; Dextrin; L-Arabinose; 4-Aminobutanoate; Acetaldehyde; Acetate; Choline; Phosphate; Adenosine; Ammonium; 2-Oxoglutarate; L-Malate; D-Alanyl-D-alanine; L-Asparagine; D-Alanine; L-Arginine; N-Acetyl-D-glucosamine(anhydrous)N-Acetylmuramic acid; Fe3+; L-Lysine; Ornithine; L-Aspartate; Potassium; L-Proline; Beta-Alanine; Methanol; Butanesulfonate; Butyrate (n-C4:0); Benzaldehyde; Benzoate; Calcium; Cellulose (n=6 repeating units); Citrate; Magnesium; Mn2+; Co2+; Zinc; Succinate; Formate; Oxalate; CO2; P-Cresol; Cu2+; Cu+; O2; L-Cystathionine; L-Glutamate; Cytidine; Diacetyl; Deoxyadenosine; Decanoate (n-C10:0); Deoxycytidine; D-Lactate; Deoxyuridine; D-Galacturonate; Ethanolamine; Ethanesulfonate; Ethanol; H2; Fe2+; Enterochelin; Fe-enterobactin; Formamide; D-Fructose; Fumarate; D-Galactose; D-Galactonate; Reduced glutathione; D-Gluconate; D-Glucuronate; Beta-1,3/1,4-glucan (Barley, n=6, Glc beta1->3,4 Glc); Beta-1,3/1,4-glucan (Barley, n=4, Glc beta1->3,4 Glc); Glycine betaine; Glycolate; Glycerol; Oxidized glutathione; Hydrogen peroxide; Guanine; Hydrogen sulfide; 3-hydroxycinnamic acid; Hexanesulfonate; 3-(3-hydroxy-phenyl)propionate; Taurine; Isobutyrate; L-Isoleucine; Myo-Inositol; Isethionic acid; Lactose; Laminaribiose; Laminarin (n=30 repeat units, beta -1,3 glc); D-Malate; Maltoheptaose; D-Mannose 6-phosphate; Two linked disacharide pentapeptide murein units (uncrosslinked, middle of chain); Two disacharide linked murein units, pentapeptide crosslinked tetrapeptide (A2pm->D-ala) (middle of chain); Three disacharide linked murein units (pentapeptide crosslinked tetrapeptide (A2pm->D-ala) tetrapeptide corsslinked tetrapeptide (A2pm->D-ala)) (middle of chain); Two disacharide linked murein units, tetrapeptide corsslinked tetrapeptide (A2pm->D-ala) (middle of chain); Three disacharide linked murein units (tetrapeptide crosslinked tetrapeptide (A2pm->D-ala) & tetrapeptide corsslinked tetrapeptide (A2pm->D-ala)) (middle of chain); Two linked disacharide pentapeptide and tetrapeptide murein units (uncrosslinked, middle of chain); Two linked disacharide tetrapeptide murein units (uncrosslinked, middle of chain); Two linked disacharide tetrapeptide and tripeptide murein units (uncrosslinked, middle of chain); Two linked disacharide pentapeptide and tripeptide murein units (uncrosslinked, middle of chain); Melibiose; Molybdate; NMN; Nitrite; N Ribosylnicotinamide C11H15N2O5; Nitrate; Uridine; Oxaloacetate; Undecaprenyl diphosphate galactose-rhamnose-mannose-abequose-acetyl; Octanoate (n-C8:0); Orotate; Phenylacetic acid; Phthiocerol dimycocerosate A (Mtb); (R)-Pantothenate; Propionate (n-C3:0); L-Prolinylglycine; Putrescine; Pyridoxamine; Pyridoxine; Pyruvate; Sulfate; L-Valine; Spermidine; Shikimate; Sulfite; Sulfur; Sucrose; Sulfoacetate; Thymidine; Toluene; Thiosulfate; Xylan (12 backbone units, 3 glcur side chain); Xylan (4 backbone units, 1 glcur side chain); Xylan (8 backbone units, 2 glcur side chain); Xylotriose; Xylobiose.
Boundary reactions, cytosol, leaves the system: 4-Hydroxy-benzyl alcohol; 5'-deoxyribose; Aminoacetaldehyde; Bis-molybdopterin guanine dinucleotide; Heme O; Lipoate (protein bound); Siroheme.